Organism: Pilimelia anulata. Proteins placed by automatic annotation (unreviewed entries).

Sub-pathway: ppGpp from GTP
Step 1 of 2: GTP diphosphokinase (EC 2.7.6.5). Genes: relA (GCM10010123_14890, A0A8J3B8D1)
  GTP + ATP = guanosine 3'-diphosphate 5'-triphosphate + AMP [RHEA:22088]

Pathway: ppGpp biosynthesis (purine metabolism) in Pilimelia anulata.
